Propanoate degradation in Vibrio aerogenes CECT 7868

Class: Organic acid metabolism. Proteins placed by automatic annotation (unreviewed entries).

Member: aconitate hydratase (EC 4.2.1.3); 2-methylisocitrate dehydratase (EC 4.2.1.99). Genes: acnB_1 (VA7868_00965, A0A1M5X4W3), acnB_2 (VA7868_01597, A0A1M5YBA5)
  citrate = D-threo-isocitrate [RHEA:10336]
  (2S,3R)-3-hydroxybutane-1,2,3-tricarboxylate = 2-methyl-cis-aconitate + H2O [RHEA:17941]
